Urate degradation in Vibrio tetraodonis subsp. pristinus

Class: Purine metabolism. Proteins placed by automatic annotation (unreviewed entries).

Sub-pathway: (S)-allantoin from urate
Step 3 of 3: 2-oxo-4-hydroxy-4-carboxy-5-ureidoimidazoline decarboxylase (EC 4.1.1.97). Genes: uraD (GTG28_08545, A0A6L8LT58)
  5-hydroxy-2-oxo-4-ureido-2,5-dihydro-1H-imidazole-5-carboxylate + H(+) = (S)-allantoin + CO2 [RHEA:26301]
